A KEGG organism pathway
Organism: Cottoperca gobio (Eukaryotes > Animals > Fishes > other Teleostei)
Genes are placed on KEGG's reference pathway by orthology. The organism may not use every step.

[Genes]
  115007957: LOW QUALITY PROTEIN: elongation factor 1-alpha 1-like [K03231]
  115015856: elongation factor 1-alpha [K03231]
  115015857: LOW QUALITY PROTEIN: elongation factor 1-alpha-like [K03231]
  eef1a1a (115019895): elongation factor 1-alpha 1 [K03231]
  eef1a1l3 (115025329): elongation factor 1-alpha-like [K03231]
  senp2 (115027806): LOW QUALITY PROTEIN: sentrin-specific protease 2-like [K03345; EC 3.4.22.68]
  nmd3 (115017673): 60S ribosomal export protein NMD3 [K07562]
  ran (115014564): GTP-binding nuclear protein Ran [K07936]
  tprb (115006837): nucleoprotein TPR [K09291]
  115022433: nucleoprotein TPR [K09291]
  115012755: ubiquitin-conjugating enzyme E2 I [K10577]
  ube2ib (115024339): ubiquitin-conjugating enzyme E2 I [K10577]
  sumo2a (115015355): small ubiquitin-related modifier 2 [K12160]
  sumo1 (115017486): small ubiquitin-related modifier 1 [K12160]
  sumo3b (115026347): small ubiquitin-related modifier 3 [K12160]
  ranbp2 (115026835): LOW QUALITY PROTEIN: E3 SUMO-protein ligase RanBP2-like [K12172; EC 2.3.2.-]
  acin1b (115023739): apoptotic chromatin condensation inducer in the nucleus [K12875]
  rbm8a (115021879): RNA-binding protein 8A [K12876]
  magoh (115006983): protein mago nashi [K12877]
  thoc1 (115022975): THO complex subunit 1 [K12878]
  thoc2 (115018533): THO complex subunit 2 [K12879]
  thoc3 (115014660): THO complex subunit 3 [K12880]
  115008047: THO complex subunit 4 [K12881]
  alyref (115012775): THO complex subunit 4 [K12881]
  ncbp2 (115006597): nuclear cap-binding protein subunit 2 [K12883]
  eif4a3 (115005578): eukaryotic initiation factor 4A-III [K13025; EC 5.6.2.7]
  pnn (115027817): pinin [K13114]
  snupn (115010279): snurportin-1 [K13151]
  srrm1 (115027299): serine/arginine repetitive matrix protein 1 [K13171]
  thoc5 (115013498): THO complex subunit 5 [K13174]
  thoc7 (115008508): THO complex subunit 7 [K13176]
  nxf1a (115014484): nuclear RNA export factor [K14284]
  nxt2 (115014251): NTF2-related export protein 1/2 [K14285]
  xpot (115005201): exportin-T [K14288]
  xpo5 (115020131): exportin-5 [K14289]
  xpo1a (115012690): exportin-1-like isoform X1 [K14290]
  xpo1b (115020046): exportin-1 [K14290]
  phax (115028480): phosphorylated adapter RNA export protein [K14291]
  nup153 (115016206): nuclear pore complex protein Nup153 [K14296]
  nup98 (115018540): nuclear pore complex protein Nup98-Nup96 isoform X1 [K14297]
  rae1 (115008930): mRNA export factor isoform X1 [K14298]
  seh1l (115021649): nucleoporin SEH1 isoform X1 [K14299]
  115006250: nuclear pore complex protein Nup133-like [K14300]
  115006254: nuclear pore complex protein Nup133-like [K14300]
  nup37 (115028417): nucleoporin Nup37 [K14302]
  nup85 (115012234): nuclear pore complex protein Nup85 isoform X1 [K14304]
  115005979: nucleoporin Nup43-like [K14305]
  115005982: nucleoporin Nup43-like [K14305]
  nup62l (115026122): nuclear pore complex protein Nup62 [K14306]
  nup58 (115025370): nucleoporin p58/p45 [K14307]
  nup54 (115017076): nuclear pore complex protein Nup54 [K14308]
  nup93 (115010003): nuclear pore complex protein Nup93 [K14309]
  nup205 (115010162): LOW QUALITY PROTEIN: nuclear pore complex protein Nup205 [K14310]
  nup188 (115016713): nuclear pore complex protein Nup188 [K14311]
  nup155 (115017086): nuclear pore complex protein Nup155 [K14312]
  nup35 (115005756): nuclear pore complex protein Nup53 [K14313]
  nup210 (115011258): nuclear pore complex protein Nup210 [K14314]
  ndc1 (115021957): nucleoporin NDC1 [K14315]
  pom121 (115018715): nuclear pore complex protein Nup121 [K14316]
  nup214 (115016562): nuclear pore complex protein Nup214 [K14317]
  nup88 (115017588): nuclear pore complex protein Nup88 [K14318]
  aaas (115011126): aladin [K14320]
  nup42 (115015320): nucleoporin-like protein 2 [K14321]
  casc3 (115005093): protein CASC3 [K14323]
  sap18 (115021724): histone deacetylase complex subunit SAP18 [K14324]
  rnps1 (115011958): RNA-binding protein with serine-rich domain 1 [K14325]
  115007528: regulator of nonsense transcripts 1 isoform X1 [K14326; EC 5.6.2.5, 5.6.2.3]
  115022798: regulator of nonsense transcripts 1-like [K14326; EC 5.6.2.5, 5.6.2.3]
  upf3b (115015139): regulator of nonsense transcripts 3 [K14328]
  upf3a (115026837): regulator of nonsense transcripts 3 [K14328]
  kpna6 (115015443): importin subunit alpha-7 [K15042]
  kpna7 (115008797): importin subunit alpha-5-like isoform X1 [K15043]
  kpna2 (115012192): importin subunit alpha-1-like [K15043]
  tnpo3 (115004763): transportin-3 [K15436]
  cse1l (115008616): exportin-2 [K18423]
  xpo7 (115005561): exportin-7 [K18460]
  ddx19b (115008493): ATP-dependent RNA helicase DDX19A-like isoform X1 [K18655; EC 5.6.2.7]
  gle1 (115013249): nucleoporin GLE1 [K18723]
  tnpo1 (115016548): transportin-1 [K18752]
  ipo8 (115028507): importin-8 [K18755]
  ipo4 (115025288): importin-4 [K20221]
  ipo5 (115019171): importin-5 [K20222]
  ipo7 (115025948): importin-7 [K20223]
  ipo9 (115008608): importin-9 [K20224]
  tmem33 (115014198): transmembrane protein 33 [K20724]
  kpna4 (115017556): importin subunit alpha-4/3 [K23583]
  kpna3 (115026076): importin subunit alpha-4/3 [K23583]
  kpna1 (115025427): LOW QUALITY PROTEIN: importin subunit alpha-5 [K23940]
  ahctf1 (115027005): protein ELYS [K25129]
  ipo11 (115013237): importin-11 [K25201]
  xpo4 (115026562): exportin-4 [K25203]
  xpo6 (115011830): exportin-6 [K25204]

The pathway described above: Nucleocytoplasmic transport - Cottoperca gobio
KEGG pathway cgob03013
Class: Genetic Information Processing > Translation
